# npy4r
Organism: Danio rerio

Ligands in cell-cell communication lists:
1. npy (Pro-neuropeptide Y): listed by ConnectomeDB2025; inferred from the human pair; PMID 15966750, 7592911, 8824284
2. pyya (Peptide YY-A): listed by ConnectomeDB2025; inferred from the human pair; PMID 7592911, 12665544
3. pyyb: listed by ConnectomeDB2025; inferred from the human pair; PMID 16807358, 7592911, 8643460, 8824284